Pathway: Integrated stress response (ISR) signaling pathway - Halomonas kashgarensis
KEGG pathway hka04156
Organism: Halomonas kashgarensis (Prokaryotes > Bacteria > other Gammaproteobacteria > Halomonas)
Projected from a reference pathway through KEGG orthologs, so not all of it need apply to this organism.
Only part of this genome's gene assignments is listed here.
Class: Cellular Processes > Cell growth and death

Genes
  dnaK (R5M92_10205): molecular chaperone DnaK [K04043]
  groL (R5M92_03400): chaperonin GroEL [K04077; EC 5.6.1.7]
